Response to Drought

Organism: Lupinus angustifolius
Source: Plant Reactome R-LAN-9623744

Inferred computationally, by protein orthology, from the curated rice pathway; names of forms and residue numbers follow that pathway's proteins.

Parent pathway: Responses to stimuli: abiotic stimuli and stresses
Child pathways:
- HSFA7/ HSFA6B-regulatory network-induced by drought and ABA.
- Abscisic acid (ABA) mediated signaling

Participating genes (sub-pathways included) (19): LOC109326047, LOC109326951, LOC109327299, LOC109328651, LOC109328829, LOC109332200, LOC109333302, LOC109340140, LOC109342196, LOC109345105, LOC109350001, LOC109351118, LOC109356177, LOC109356751, LOC109357363, LOC109358182, LOC109359955, LOC109360669, LOC109362562